mTOR signaling pathway - Indicator indicator (greater honeyguide)
KEGG pathway iin04150
Organism: Indicator indicator (greater honeyguide) (Eukaryotes > Animals > Birds > other Telluraves)
The steps and any description are KEGG's general ones. This genome's genes are matched to them by orthology.
Only part of this genome's gene assignments is listed here.
Class: Environmental Information Processing > Signal transduction

Interactions and regulation (reference wiring, genes placed by orthology)
  Key: -> activation, -| inhibition, => induced expression, =| repressed expression, --- binding, -+- dissociation, ..> indirect effect, -/- lost interaction, ... state change.
  MIOS group (MIOS, SEH1L, WDR24, WDR59, SEC13) -| DEPDC5/NPRL3
  DEPDC5/NPRL3 -| 128972776 [RRAGA_B]
  128972776 [RRAGA_B] --- RRAGD/RRAGC
  AMP -> PRKAA2/PRKAA1
  PRKAA2/PRKAA1 -> the complex of TSC1/TSC2 + TBC1D7 (phosphorylation)
  PRKAA2/PRKAA1 -| MTOR (phosphorylation)
  the complex of TSC1/TSC2 + TBC1D7 -| RHEB
  RHEB -> MTOR
  MTOR --- MLST8; TELO2
  MTOR -> 128975743 [CLIP1]; GRB10; LPIN2/LPIN1/LPIN3; RPS6KB2/RPS6KB1 (phosphorylation)
  MTOR -| ULK1/ULK2; EIF4EBP1 (phosphorylation)
  RPS6KB2/RPS6KB1 -> RPS6 (phosphorylation)
  the complex of STK11 + STRADA/STRADB + CAB39L/CAB39 -> PRKAA2/PRKAA1 (phosphorylation)
  SLC38A9 -> LAMTOR2/LAMTOR3
  LAMTOR2/LAMTOR3 -> the complex of 128972776 [RRAGA_B] + RRAGD/RRAGC
  the complex of 128972776 [RRAGA_B] + RRAGD/RRAGC -> MTOR
  ATP6V1B2 group (ATP6V1B2, ATP6V1B1, ATP6V1C2, ATP6V1C1, ATP6V1D, ATP6V1E1, ATP6V1F, ATP6V1G3, ATP6V1G1, ATP6V1H) -> LAMTOR2/LAMTOR3
  FNIP1/FNIP2 -> the complex of 128972776 [RRAGA_B] + RRAGD/RRAGC
  RNF152 -| 128972776 [RRAGA_B] (ubiquitination)
  WNT1 group (WNT1, WNT2B, WNT2, WNT4, WNT5B, WNT5A, WNT6, WNT10A, WNT11, WNT16, 128972592 [WNT11]) -> the complex of FZD7 group (FZD7, FZD1, FZD2, FZD3, FZD4, FZD5, FZD8, FZD6, FZD10, FZD9) + LRP5/LRP6
  the complex of FZD7 group + LRP5/LRP6 -> DVL3/DVL1
  DVL3/DVL1 -| GSK3B
  GSK3B -> the complex of TSC1/TSC2 + TBC1D7 (phosphorylation)
  FZD7 group --- LRP5/LRP6
  128973281 [TNFRSF1A] -> IKBKB
  IKBKB -| the complex of TSC1/TSC2 + TBC1D7 (phosphorylation)
  DDIT4 -> the complex of TSC1/TSC2 + TBC1D7
  DEPTOR/128974985 [DEPTOR] -| MTOR
  MTOR --- RICTOR
  MTOR -> RHOA; PRKCA/PRKCB; SGK1 (phosphorylation)
  RICTOR --- PRR5L
  IGF1/INS -> IGF1R
  IGF1R -> GRB2; IRS1
  GRB2 -> SOS1/SOS2
  SOS1/SOS2 -> KRAS/NRAS
  KRAS/NRAS -> BRAF/RAF1
  BRAF/RAF1 -> MAP2K1/MAP2K2 (phosphorylation)
  MAP2K1/MAP2K2 -> MAPK1 (phosphorylation)
  MAPK1 -> RPS6KA6 group (RPS6KA6, RPS6KA3, RPS6KA1, RPS6KA2) (phosphorylation)
  MAPK1 -| the complex of TSC1/TSC2 + TBC1D7 (phosphorylation)
  RPS6KA6 group -| the complex of TSC1/TSC2 + TBC1D7 (phosphorylation)
  IRS1 -> PIK3CB group (PIK3CB, PIK3CA, PIK3CD, PIK3R3, PIK3R2, PIK3R1) (phosphorylation)
  PIK3CB group -> Phosphatidylinositol-3,4,5-trisphosphate
  PIK3CB group -> MTOR (phosphorylation)
  Phosphatidylinositol-3,4,5-trisphosphate -> PDPK1
  PDPK1 -> AKT3/AKT1 (phosphorylation)
  AKT3/AKT1 -> CHUK
  AKT3/AKT1 -| the complex of TSC1/TSC2 + TBC1D7 (phosphorylation)
  CHUK -> MTOR (phosphorylation)
  GRB10 -| IGF1R
  RPS6KB2/RPS6KB1 -| IRS1 (phosphorylation)

Genes
  WNT2B (128978193): wingless-type MMTV integration site family, member 2 [K00182]
  WNT2 (128980832): wingless-type MMTV integration site family, member 2 [K00182]
  WNT4 (128977527): wingless-type MMTV integration site family, member 4 [K00408]
  WNT5B (128971118): wingless-type MMTV integration site family, member 5 [K00444]
  WNT5A (128971599): wingless-type MMTV integration site family, member 5 [K00444]
  WNT6 (128967140): wingless-type MMTV integration site family, member 6 [K00445]
  PIK3CB (128970641): phosphatidylinositol-4,5-bisphosphate 3-kinase catalytic subunit alpha/beta/delta [K00922; EC 2.7.1.153]
  PIK3CA (128970935): phosphatidylinositol-4,5-bisphosphate 3-kinase catalytic subunit alpha/beta/delta [K00922; EC 2.7.1.153]
  PIK3CD (128977418): phosphatidylinositol-4,5-bisphosphate 3-kinase catalytic subunit alpha/beta/delta [K00922; EC 2.7.1.153]
  WNT10A (128967000): wingless-type MMTV integration site family, member 10 [K01357]
  WNT11 (128971639): wingless-type MMTV integration site family, member 11 [K01384]
  128972592: wingless-type MMTV integration site family, member 11 [K01384]
  WNT16 (128981053): wingless-type MMTV integration site family, member 16 [K01558]
  ATP6V1H (128977152): V-type H+-transporting ATPase subunit H [K02144]
  ATP6V1B2 (128978727): V-type H+-transporting ATPase subunit B [K02147]
  ATP6V1B1 (128980411): V-type H+-transporting ATPase subunit B [K02147]
  ATP6V1C2 (128969171): V-type H+-transporting ATPase subunit C [K02148]
  ATP6V1C1 (128970208): V-type H+-transporting ATPase subunit C [K02148]
  ATP6V1D (128981354): V-type H+-transporting ATPase subunit D [K02149]
  ATP6V1E1 (128971209): V-type H+-transporting ATPase subunit E [K02150]
  ATP6V1F (128981020): V-type H+-transporting ATPase subunit F [K02151]
  ATP6V1G3 (128969531): V-type H+-transporting ATPase subunit G [K02152]
  ATP6V1G1 (128976222): V-type H+-transporting ATPase subunit G [K02152]
  FZD2 (128978459): frizzled 2 [K02235]
  FZD3 (128968812): frizzled 3 [K02329]
  DVL3 (128970627): segment polarity protein dishevelled [K02353]
  DVL1 (128977382): segment polarity protein dishevelled [K02353]
  FZD4 (128980868): frizzled 4 [K02354]
  FZD5 (128967293): frizzled 5/8 [K02375]
  FZD8 (128973821): frizzled 5/8 [K02375]
  FZD6 (128970231): frizzled 6 [K02376]
  FZD7 (128966880): frizzled 1/7 [K02432]
  FZD1 (128969806): frizzled 1/7 [K02432]
  PIK3R3 (128969723): phosphoinositide-3-kinase regulatory subunit alpha/beta/delta [K02649]
  PIK3R2 (128978213): phosphoinositide-3-kinase regulatory subunit alpha/beta/delta [K02649]
  PIK3R1 (128979761): phosphoinositide-3-kinase regulatory subunit alpha/beta/delta [K02649]
  PRKCA (128976680): classical protein kinase C alpha type [K02677; EC 2.7.11.13]
  FZD10 (128975632): frizzled 9/10 [K02842]
  FZD9 (128976783): frizzled 9/10 [K02842]
  RPS6 (128979843): small subunit ribosomal protein S6e [K02991]
  LRP5 (128973849): low density lipoprotein receptor-related protein 5/6 [K03068]
  LRP6 (128981242): low density lipoprotein receptor-related protein 5/6 [K03068]
  GSK3B (128981580): glycogen synthase kinase 3 beta [K03083; EC 2.7.11.26]
  SOS1 (128969046): son of sevenless [K03099]
  SOS2 (128981315): son of sevenless [K03099]
  128973281: tumor necrosis factor receptor superfamily member 1A [K03158]
  WNT1 (128979001): wingless-type MMTV integration site family, member 1 [K03209]
  GRB2 (128976447): growth factor receptor-bound protein 2 [K04364]
  BRAF (128971306): B-Raf proto-oncogene serine/threonine-protein kinase [K04365; EC 2.7.11.1]
  RAF1 (128971760): RAF proto-oncogene serine/threonine-protein kinase [K04366; EC 2.7.11.1]
  MAP2K1 (128972032): mitogen-activated protein kinase kinase 1 [K04368; EC 2.7.12.2]
  MAP2K2 (128978293): mitogen-activated protein kinase kinase 2 [K04369; EC 2.7.12.2]
  LAMTOR3 (128968380): ragulator complex protein LAMTOR3 [K04370]
  MAPK1 (128975794): mitogen-activated protein kinase 1/3 [K04371; EC 2.7.11.24]
  RPS6KA6 (128972768): ribosomal protein S6 kinase alpha-1/2/3/6 [K04373; EC 2.7.11.1]
  RPS6KA3 (128974397): ribosomal protein S6 kinase alpha-1/2/3/6 [K04373; EC 2.7.11.1]
  RPS6KA1 (128977580): ribosomal protein S6 kinase alpha-1/2/3/6 [K04373; EC 2.7.11.1]
  RPS6KA2 (128980763): ribosomal protein S6 kinase alpha-1/2/3/6 [K04373; EC 2.7.11.1]
  AKT3 (128980721): RAC serine/threonine-protein kinase [K04456; EC 2.7.11.1]
  AKT1 (128981823): RAC serine/threonine-protein kinase [K04456; EC 2.7.11.1]
  CHUK (128980274): inhibitor of nuclear factor kappa-B kinase subunit alpha [K04467; EC 2.7.11.10]
  RHOA (128971817): Ras homolog gene family, member A [K04513]
  INS (128974108): insulin [K04526]
  RPS6KB2 (128974251): ribosomal protein S6 kinase beta [K04688; EC 2.7.11.1]
  RPS6KB1 (128977022): ribosomal protein S6 kinase beta [K04688; EC 2.7.11.1]
  IGF1R (128972387): insulin-like growth factor 1 receptor [K05087; EC 2.7.10.1]
  IGF1 (128971192): insulin-like growth factor 1 [K05459]
  PDPK1 (128974439): 3-phosphoinositide dependent protein kinase-1 [K06276; EC 2.7.11.1]
  PRKAA2 (128969682): 5'-AMP-activated protein kinase, catalytic alpha subunit [K07198; EC 2.7.11.31]
  PRKAA1 (128979148): 5'-AMP-activated protein kinase, catalytic alpha subunit [K07198; EC 2.7.11.31]
  MTOR (128977426): serine/threonine-protein kinase mTOR [K07203; EC 2.7.11.1]
  EIF4EBP1 (128978741): eukaryotic translation initiation factor 4E binding protein 1 [K07205]
  TSC1 (128976378): tuberous sclerosis 1 [K07206]
  TSC2 (128974671): tuberous sclerosis 2 [K07207]
  RHEB (128973689): Ras homolog enriched in brain [K07208]
  IKBKB (128978726): inhibitor of nuclear factor kappa-B kinase subunit beta [K07209; EC 2.7.11.10]
  STK11 (128980472): serine/threonine-protein kinase 11 [K07298; EC 2.7.11.1]
  KRAS (128971257): GTPase KRas [K07827]
  NRAS (128978118): GTPase NRas [K07828]
  MLST8 (128974410): target of rapamycin complex subunit LST8 [K08266]
  RICTOR (128979744): rapamycin-insensitive companion of mTOR [K08267]
  ULK2 (128976975): serine/threonine-protein kinase ULK2 [K08269; EC 2.7.11.1]
  DDIT4 (128967974): DNA-damage-inducible transcript 4 [K08270]
  STRADA (128978606): STE20-related kinase adapter protein alpha [K08271]
  CAB39L (128967003): calcium binding protein 39 [K08272]
  CAB39 (128970498): calcium binding protein 39 [K08272]
  128975743: CAP-Gly domain-containing linker protein 1 [K10421]
  TELO2 (128974458): telomere length regulation protein [K11137]
  SGK1 (128979762): serum/glucocorticoid-regulated kinase 1 [K13302; EC 2.7.11.1]
  SLC7A5 (128973287): solute carrier family 7 (L-type amino acid transporter), member 5 [K13780]
  SEC13 (128971660): protein transport protein SEC13 [K14004]
  SEH1L (128967416): nucleoporin SEH1 [K14299]
  SLC38A9 (128979464): solute carrier family 38 (sodium-coupled neutral amino acid transporter), member 9 [K14995]
  RNF152 (128967715): E3 ubiquitin-protein ligase RNF152 [K15705; EC 2.3.2.27]
  LPIN2 (128967702): phosphatidate phosphatase LPIN [K15728; EC 3.1.3.4]
  LPIN1 (128969157): phosphatidate phosphatase LPIN [K15728; EC 3.1.3.4]
  LPIN3 (128974946): phosphatidate phosphatase LPIN [K15728; EC 3.1.3.4]
  IRS1 (128970738): insulin receptor substrate 1 [K16172]
  128972776: Ras-related GTP-binding protein A/B [K16185]
  RRAGD (128976735): Ras-related GTP-binding protein C/D [K16186]
  RRAGC (128977753): Ras-related GTP-binding protein C/D [K16186]
  STRADB (128967002): STE20-related kinase adapter protein beta [K17532]
  PRKCB (128974659): classical protein kinase C beta type [K19662; EC 2.7.11.13]
  GRB10 (128967525): growth factor receptor-bound protein 10 [K20064]
  TBC1D7 (128967460): TBC1 domain family member 7 [K20396]
  LAMTOR2 (128979651): ragulator complex protein LAMTOR2 [K20398]
  FNIP1 (128973017): folliculin-interacting protein 1 [K20400]
  FNIP2 (128968672): folliculin-interacting protein 2 [K20401]
  DEPTOR (128970270): DEP domain-containing mTOR-interacting protein [K20402]
  128974985: DEP domain-containing mTOR-interacting protein [K20402]
  DEPDC5 (128975787): SEA/GATOR complex protein SEA1/DEPDC5 [K20404]
  NPRL3 (128974284): nitrogen permease regulator 3 [K20406]
  MIOS (128969839): SEA/GATOR complex protein SEA4/MIOS [K20407]
  WDR24 (128974381): SEA/GATOR complex protein SEA2/WDR24 [K20408]
  WDR59 (128973363): SEA/GATOR complex protein SEA3/WDR59 [K20409]
  PRR5L (128981661): proline-rich protein 5 [K20411]
  ULK1 (128975887): serine/threonine-protein kinase ULK1 [K21357; EC 2.7.11.1]
  CASTOR2 (128976838): cytosolic arginine sensor for mTORC1 subunit 2 [K23081]
